Pathway: Fructose and mannose metabolism - Vibrio qinghaiensis
KEGG pathway vqi00051
Organism: Vibrio qinghaiensis (Prokaryotes > Bacteria > other Gammaproteobacteria > Vibrio)
The steps and any description are KEGG's general ones. This genome's genes are matched to them by orthology.
Class: Metabolism > Carbohydrate metabolism

GDP-Man biosynthesis, Fru-6P => GDP-Man (module M01000, complete in this genome):
(1) D-Fructose 6-phosphate <=> D-Mannose 6-phosphate. D-Mannose 6-phosphate <=> D-Fructose 6-phosphate (R00772, EC 5.3.1.8). Catalysed by mannose-6-phosphate isomerase: manA (CCZ37_06020).
(2) D-Mannose 6-phosphate <=> D-Mannose 1-phosphate (R01818, EC 5.4.2.8). Catalysed by phosphomannomutase: CCZ37_12255, CCZ37_12440, CCZ37_14115.
(3) D-Mannose 1-phosphate => GDP-mannose. GTP + D-Mannose 1-phosphate <=> Diphosphate + GDP-mannose (R00885, EC 2.7.7.13). Catalysed by mannose-1-phosphate guanylyltransferase: CCZ37_12260, CCZ37_12445.

Further reactions:
GDP-mannose => GDP-4-dehydro-6-deoxy-D-mannose. GDP-mannose <=> GDP-4-dehydro-6-deoxy-D-mannose + H2O (R00888, EC 4.2.1.47). Catalysed by GDPmannose 4,6-dehydratase: gmd (CCZ37_12435).
D-Fructose => D-Fructose 6-phosphate. ATP + D-Fructose <=> ADP + D-Fructose 6-phosphate (R00760, EC 2.7.1.4). Catalysed by fructokinase: CCZ37_07035, CCZ37_07120.
D-Fructose 6-phosphate => D-Fructose 1,6-bisphosphate. ATP + D-Fructose 6-phosphate <=> ADP + D-Fructose 1,6-bisphosphate (R00756, EC 2.7.1.11). Catalysed by 6-phosphofructokinase 1: pfkA (CCZ37_11960).
D-Fructose 1,6-bisphosphate => D-Fructose 6-phosphate. D-Fructose 1,6-bisphosphate + H2O <=> D-Fructose 6-phosphate + Orthophosphate (R00762, EC 3.1.3.11). Catalysed by fructose-1,6-bisphosphatase II: glpX (CCZ37_11955); fructose-1,6-bisphosphatase I: CCZ37_11230.
D-Fructose 1,6-bisphosphate <=> D-Glyceraldehyde 3-phosphate. D-Fructose 1,6-bisphosphate <=> Glycerone phosphate + D-Glyceraldehyde 3-phosphate (R01068, EC 4.1.2.13). Catalysed by fructose-bisphosphate aldolase, class II: CCZ37_01955.
D-Glyceraldehyde 3-phosphate <=> Glycerone phosphate (R01015, EC 5.3.1.1). Catalysed by triosephosphate isomerase (TIM): CCZ37_11875.
D-Fructose 1-phosphate <=> Glycerone phosphate + D-Glyceraldehyde (R02568, EC 4.1.2.13). Catalysed by fructose-bisphosphate aldolase, class II: CCZ37_01955.
D-Fructose 1-phosphate => D-Fructose 1,6-bisphosphate. ATP + D-Fructose 1-phosphate <=> ADP + D-Fructose 1,6-bisphosphate (R13203, EC 2.7.1.56). Catalysed by 1-phosphofructokinase: pfkB (CCZ37_17760).
D-Fructose => D-Fructose 1-phosphate. Protein N(pi)-phospho-L-histidine + D-Fructose <=> Protein histidine + D-Fructose 1-phosphate (R03232, EC 2.7.1.202). Catalysed by fructose PTS system EIIB component: CCZ37_06040; fructose PTS system EIIBC or EIIC component: CCZ37_17765.
D-Mannitol 1-phosphate <=> D-Fructose 6-phosphate. D-Mannitol 1-phosphate + NAD+ <=> D-Fructose 6-phosphate + NADH + H+ (R00758, EC 1.1.1.17). Catalysed by mannitol-1-phosphate 5-dehydrogenase: CCZ37_13570.
Mannitol => D-Mannitol 1-phosphate. Protein N(pi)-phospho-L-histidine + Mannitol <=> Protein histidine + D-Mannitol 1-phosphate (R02704, EC 2.7.1.197). Catalysed by mannitol PTS system EIICBA or EIICB component: CCZ37_13565.

Modules complete in this genome:
GDP-Man biosynthesis, Fru-6P => GDP-Man (M01000)
